Organism: Zea mays CML69
Source: MaizeGDB_E2P2_CML69 E2P2 pathway table (computationally predicted pathway/genome database)

Reaction steps:
1. pyruvate + phosphate + ATP <=> H+ + phosphoenolpyruvate + AMP + diphosphate (EC 2.7.9.1)
   enzyme: pyruvate, phosphate dikinase, encoded by Zm00020ab291850, Zm00020ab291860, Zm00020ab354640, Zm00020ab364350
2. phosphoenolpyruvate + hydrogen carbonate => phosphate + oxaloacetate (EC 4.1.1.31)
   enzyme: phosphoenolpyruvate carboxylase, encoded by Zm00020ab046580, Zm00020ab127270, Zm00020ab207380, Zm00020ab241940, Zm00020ab314060, Zm00020ab357980, Zm00020ab370000, Zm00020ab375720, Zm00020ab389190, Zm00020ab436000
3. acetyl-CoA + H2O + oxaloacetate => citrate + coenzyme A + H+ (EC 2.3.3.3, 2.3.3.16, 2.3.3.1)
   enzyme: citrate (Re)-synthase, encoded by Zm00020ab209040, Zm00020ab209050, Zm00020ab239640, Zm00020ab242540
4. citrate <=> cis-aconitate + H2O (EC 4.2.1.3)
   no enzyme is linked to this step in the database
5. cis-aconitate + H2O <=> D-threo-isocitrate (EC 4.2.1.3)
   no enzyme is linked to this step in the database
6. D-threo-isocitrate + NADP+ <=> 2-oxoglutarate + CO2 + NADPH (EC 1.1.1.42)
   enzyme: isocitrate dehydrogenase (NADP(+)), encoded by Zm00020ab071930, Zm00020ab078760, Zm00020ab159700, Zm00020ab300610, Zm00020ab364370
7. NAD+ + D-threo-isocitrate => 2-oxoglutarate + NADH + CO2 (EC 1.1.1.286, 1.1.1.41)
   enzyme: isocitrate--homoisocitrate dehydrogenase, encoded by Zm00020ab054180, Zm00020ab129700, Zm00020ab185780, Zm00020ab249390, Zm00020ab337320, Zm00020ab432350
   follows step 5
8. 2-oxoglutarate + L-glutamine + 2 reduced ferredoxin [iron-sulfur] cluster + 2 H+ => 2 L-glutamate + 2 oxidized ferredoxin [iron-sulfur] cluster (EC 1.4.7.1)
   enzyme: glutamate synthase (ferredoxin), encoded by Zm00020ab334160
   follows step 6
9. ammonium + L-glutamate + ATP => H+ + L-glutamine + ADP + phosphate (EC 6.3.1.2)
   enzyme: glutamine synthetase, encoded by Zm00020ab009630, Zm00020ab009640, Zm00020ab047440, Zm00020ab055620, Zm00020ab192640, Zm00020ab257210, Zm00020ab405350, Zm00020ab439990

Genes (38): Zm00020ab291850, Zm00020ab291860, Zm00020ab354640, Zm00020ab364350, Zm00020ab046580, Zm00020ab127270, Zm00020ab207380, Zm00020ab241940, Zm00020ab314060, Zm00020ab357980, Zm00020ab370000, Zm00020ab375720, Zm00020ab389190, Zm00020ab436000, Zm00020ab209040, Zm00020ab209050, Zm00020ab239640, Zm00020ab242540, Zm00020ab071930, Zm00020ab078760, Zm00020ab159700, Zm00020ab300610, Zm00020ab364370, Zm00020ab054180, Zm00020ab129700, Zm00020ab185780, Zm00020ab249390, Zm00020ab337320, Zm00020ab432350, Zm00020ab334160, Zm00020ab009630, Zm00020ab009640, Zm00020ab047440, Zm00020ab055620, Zm00020ab192640, Zm00020ab257210, Zm00020ab405350, Zm00020ab439990

This is the pathway L-glutamine biosynthesis III

Identifier: PWY-6549
Synonyms: L-glutamine biosynthesis (nitrogen remobilization from senescing leaves); glutamine biosynthesis (nitrogen remobilization from senescing leaves)
Pathway class: L-glutamine Biosynthesis
Linked pathways: pyruvate -> L-alanine degradation III
Evidence in the reference record: experimental
References: PMID 20202167

Summary (from the reference record of this pathway):
General Background In plants, the protein levels in seeds influence seed survival in natural settings and help determine the seeds' nutritional value and processing properties when they are grown for human and animal consumption. A large fraction of this protein content may be derived from the remobilization of nitrogen from proteins in senescing leaves [PMID 11244107, 16690166, 17244043]. This nitrogen can be transported in the form of amino acids, prinicipally glutamine, through the phloem. Improving the efficiency of this process could lead to the production of seed-based crops with higher protein levels [PMID 20202167]. One of the enzymes in this pathway, pyruvate, orthodiphosphate dikinase (PPDK), plays a prominent role in photosynthesis in C4 plants such as Zea mays (maize), yet it is also expressed in C3 plants, such as Arabidopsis thaliana col. This pathway may help to explain the physiological function of PPDK in C3 plants [PMID 20202167]. Interestingly, in all plant species studied to date, both a cytosolic and a chloroplastic isoform of the PPDK enzyme are generated from alternative promoters upstream of the same chromosomal locus. Over-expression of the cytosolic form of this enzyme in Arabidopsis during senescence can lead to an increase in seed weight and seed nitrogen content indicating that this form of the enzyme may be important for nitrogen remobilization [PMID 20202167]. About This Pathway Portions of this pathway likely occurs in several subcellular compartments, notably, the cytosol, mitochondria, and chloroplast. The pyruvate that initally feeds into this pathway may be derived from the deamination of some amino acids, such as threonine, glycine, serine, alanine, and cysteine. Starting with pyruvate, after the sequential activities of cytosolic PPDK and PEP carboxylase, the oxaloacetate (OAA) produced can flow into the TCA cycle in the mitochondria where it can be converted to citrate. The citrate may be metabolized in the mitochondria or the cytosol by aconitase. The subsequent transformation of isocitrate into 2-oxoglutarate can be catalyzed by NAD+-dependent isocitrate dehydrogenase in the mitochondria [PMID 16527867] or by NADP+-dependent isocitrate dehydrogenase in the cytosol [PMID 20199623, 20202167]. In the chloroplast, this 2-oxoglutarate carbon skeleton can then be transformed into a nitrogen-transporting amino acid by the activities of glutamate synthase and glutamine synthase. The resulting L-glutamine can then be exported to seeds through the phloem [PMID 20202167].
